Glycerophospholipid metabolism in Pseudomonas mucidolens

Class: Membrane lipid metabolism. Proteins placed by automatic annotation (unreviewed entries).

Member: glycerol-3-phosphate dehydrogenase [NAD(P)(+)] (EC 1.1.1.94); glycerol-3-phosphate dehydrogenase (NAD(+)) (EC 1.1.1.8). Genes: gpsA (SAMN05216202_0856, A0A1H2M1Q9)
  sn-glycerol 3-phosphate + NAD(+) = dihydroxyacetone phosphate + NADH + H(+) [RHEA:11092]
  sn-glycerol 3-phosphate + NADP(+) = dihydroxyacetone phosphate + NADPH + H(+) [RHEA:11096]
